IMP biosynthesis via de novo pathway in Methylobacterium nodulans ORS 2060

Class: Purine metabolism. Proteins placed by automatic annotation (unreviewed entries).

Sub-pathway: IMP from 5-formamido-1-(5-phospho-D-ribosyl)imidazole-4-carboxamide
Step 1 of 1: IMP cyclohydrolase (EC 3.5.4.10); phosphoribosylaminoimidazolecarboxamide formyltransferase (EC 2.1.2.3). Genes: purH (Mnod_5222, B8IK55)
  IMP + H2O = 5-formamido-1-(5-phospho-D-ribosyl)imidazole-4-carboxamide [RHEA:18445]
  (6R)-10-formyltetrahydrofolate + 5-amino-1-(5-phospho-beta-D-ribosyl)imidazole-4-carboxamide = 5-formamido-1-(5-phospho-D-ribosyl)imidazole-4-carboxamide + (6S)-5,6,7,8-tetrahydrofolate [RHEA:22192]

Sub-pathway: N(1)-(5-phospho-D-ribosyl)glycinamide from 5-phospho-alpha-D-ribose 1-diphosphate
Step 1 of 2: amidophosphoribosyltransferase (EC 2.4.2.14). Genes: purF (Mnod_4629, B8IEC4)
  5-phospho-beta-D-ribosylamine + L-glutamate + diphosphate = 5-phospho-alpha-D-ribose 1-diphosphate + L-glutamine + H2O [RHEA:14905]
Step 2 of 2: phosphoribosylamine--glycine ligase (EC 6.3.4.13). Genes: purD (Mnod_6598, B8IDK0)
  5-phospho-beta-D-ribosylamine + glycine + ATP = N(1)-(5-phospho-beta-D-ribosyl)glycinamide + ADP + phosphate + H(+) [RHEA:17453]

Sub-pathway: N(2)-formyl-N(1)-(5-phospho-D-ribosyl)glycinamide from N(1)-(5-phospho-D-ribosyl)glycinamide (10-formyl THF route)
Step 1 of 1: phosphoribosylglycinamide formyltransferase 1 (EC 2.1.2.2). Genes: purN (Mnod_5548, B8IP72)
  N(1)-(5-phospho-beta-D-ribosyl)glycinamide + (6R)-10-formyltetrahydrofolate = N(2)-formyl-N(1)-(5-phospho-beta-D-ribosyl)glycinamide + (6S)-5,6,7,8-tetrahydrofolate + H(+) [RHEA:15053]

Sub-pathway: 5-amino-1-(5-phospho-D-ribosyl)imidazole from N(2)-formyl-N(1)-(5-phospho-D-ribosyl)glycinamide
Step 1 of 2: phosphoribosylformylglycinamidine synthase (EC 6.3.5.3). Genes: purS (Mnod_1673, B8IQ13), purL (Mnod_0008, B8ISZ7)
  N(2)-formyl-N(1)-(5-phospho-beta-D-ribosyl)glycinamide + L-glutamine + ATP + H2O = 2-formamido-N(1)-(5-O-phospho-beta-D-ribosyl)acetamidine + L-glutamate + ADP + phosphate + H(+) [RHEA:17129]
Step 1 of 2: phosphoribosylformylglycinamidine synthase (EC 6.3.5.3); glutaminase (EC 3.5.1.2). Genes: purQ (Mnod_1674, B8IQ14)
  N(2)-formyl-N(1)-(5-phospho-beta-D-ribosyl)glycinamide + L-glutamine + ATP + H2O = 2-formamido-N(1)-(5-O-phospho-beta-D-ribosyl)acetamidine + L-glutamate + ADP + phosphate + H(+) [RHEA:17129]
  L-glutamine + H2O = L-glutamate + NH4(+) [RHEA:15889]

Sub-pathway: 5-amino-1-(5-phospho-D-ribosyl)imidazole-4-carboxylate from 5-amino-1-(5-phospho-D-ribosyl)imidazole (N5-CAIR route)
Step 1 of 2: 5-(carboxyamino)imidazole ribonucleotide synthase (EC 6.3.4.18). Genes: purK (Mnod_2076, B8IUJ3)
  5-amino-1-(5-phospho-beta-D-ribosyl)imidazole + hydrogencarbonate + ATP = 5-carboxyamino-1-(5-phospho-D-ribosyl)imidazole + ADP + phosphate + 2 H(+) [RHEA:19317]
Step 2 of 2: 5-(carboxyamino)imidazole ribonucleotide mutase (EC 5.4.99.18). Genes: purE (Mnod_2077, B8IUJ4)
  5-carboxyamino-1-(5-phospho-D-ribosyl)imidazole + H(+) = 5-amino-1-(5-phospho-D-ribosyl)imidazole-4-carboxylate [RHEA:13193]

Sub-pathway: 5-amino-1-(5-phospho-D-ribosyl)imidazole-4-carboxamide from 5-amino-1-(5-phospho-D-ribosyl)imidazole-4-carboxylate
Step 1 of 2: phosphoribosylaminoimidazolesuccinocarboxamide synthase (EC 6.3.2.6). Genes: purC (Mnod_3701, B8IQA8), purC (Mnod_1843, B8IS21)
  5-amino-1-(5-phospho-D-ribosyl)imidazole-4-carboxylate + L-aspartate + ATP = (2S)-2-[5-amino-1-(5-phospho-beta-D-ribosyl)imidazole-4-carboxamido]succinate + ADP + phosphate + 2 H(+) [RHEA:22628]
Step 2 of 2: adenylosuccinate lyase (EC 4.3.2.2). Genes: Mnod_7577 (B8IPM1)
  N(6)-(1,2-dicarboxyethyl)-AMP = fumarate + AMP [RHEA:16853]
  (2S)-2-[5-amino-1-(5-phospho-beta-D-ribosyl)imidazole-4-carboxamido]succinate = 5-amino-1-(5-phospho-beta-D-ribosyl)imidazole-4-carboxamide + fumarate [RHEA:23920]
